EMBL GEMs Rhizobium favelukesii LPU83: Methionine Metabolism
Organism: Rhizobium favelukesii LPU83
20 reactions and 14 genes.
The model file names no subsystems; reactions are grouped by the subsystem or pathway that their identifiers have in BiGG, VMH, KEGG or MetaCyc, so a group may be only a fragment of its pathway.

1. Homoserine O trans acetylase (HSERTA), EC 2.3.1.31
   Acetyl-CoA + L-Homoserine <-> CoA + O Acetyl L homoserine  (cytosol)
   Genes: WP_024313330.1 or WP_024314741.1

2. O acetylhomoserine  thiol  lyase (AHSERL2), EC 2.5.1.49
   Hydrogen sulfide + O Acetyl L homoserine -> Acetate + H+ + L-Homocysteine  (cytosol)
   Genes: WP_024314741.1 or WP_024318666.1

3. Adenosylhomocysteinase (AHCi), EC 3.3.1.1
   S-Adenosyl-L-homocysteine + H2O <-> Adenosine + L-Homocysteine  (cytosol)
   Genes: WP_024313182.1

4. Homocysteine S-methyltransferase (HCYSMT), EC 2.1.1.10
   S-Adenosyl-L-methionine + L-Homocysteine -> S-Adenosyl-L-homocysteine + H+ + L-Methionine  (cytosol)
   Genes: WP_024317343.1

5. S-adenosylhomocysteine nucleosidase (AHCYSNS), EC 3.2.2.9
   S-Adenosyl-L-homocysteine + H2O -> Adenine + S-Ribosyl-L-homocysteine  (cytosol)
   Genes: WP_024317733.1

6. Methionine adenosyltransferase (METAT), EC 2.5.1.6
   ATP + H2O + L-Methionine -> S-Adenosyl-L-methionine + Phosphate + Diphosphate  (cytosol)
   Genes: WP_024314510.1

7. Methionine g lyase (METGL), EC 4.4.1.11
   H2O + L-Methionine -> 2-Oxobutanoate + Ammonium + Methanethiol  (cytosol)
   Genes: WP_024313098.1

8. Methionine oxidation (spontaneous) (METOX1s)
   Hydrogen peroxide + L-Methionine -> H2O + L-Methionine Sulfoxide  (cytosol)
   Genes: none (spontaneous)

9. L-methionine-S-oxide reductase (METSOXR1), EC 1.8.4.14
   L-Methionine Sulfoxide + Reduced thioredoxin -> H2O + L-Methionine + Oxidized thioredoxin  (cytosol)
   Genes: WP_024313434.1 or WP_024316892.1 or (WP_024313188.1 and WP_024316892.1)

10. Methionine oxidation 2 (spontaneous) (METOX2s)
   Hydrogen peroxide + L-Methionine -> H2O + L-methionine-R-sulfoxide  (cytosol)
   Genes: none (spontaneous)

11. L-methionine-R-sulfoxide reductase (METSOXR2), EC 1.8.4.14
   L-methionine-R-sulfoxide + Reduced thioredoxin -> H2O + L-Methionine + Oxidized thioredoxin  (cytosol)
   Genes: WP_024313793.1 or WP_024316892.1 or (WP_024313188.1 and WP_024313793.1)

12. Methionine synthase (METS), EC 2.1.1.13
   5-Methyltetrahydrofolate + L-Homocysteine -> H+ + L-Methionine + 5,6,7,8-Tetrahydrofolate  (cytosol)
   Genes: WP_024313674.1

13. METS (METS_1), EC 2.1.1.13
   5-Methyltetrahydrofolate + L-Homocysteine -> L-Methionine + 5,6,7,8-Tetrahydrofolate  (cytosol)
   Genes: WP_024313674.1

14. Metb1 (METB1), EC 2.5.1.48
   L-Cysteine + O Acetyl L homoserine -> Acetate + L-Cystathionine + H+  (cytosol)
   Genes: WP_024318666.1

15. Cystathionine g lyase (CYSTGL), EC 4.4.1.1
   L-Cystathionine + H2O -> 2-Oxobutanoate + L-Cysteine + Ammonium  (cytosol)
   Genes: WP_024318666.1

16. O-succinylhomoserine lyase (L-cysteine) (SHSL1), EC 2.5.1.48
   L-Cysteine + O-Succinyl-L-homoserine -> L-Cystathionine + H+ + Succinate  (cytosol)
   Genes: WP_024314741.1 or WP_024318666.1

17. Cystathionine b-lyase (CYSTL), EC 4.4.1.8
   L-Cystathionine + H2O -> L-Homocysteine + Ammonium + Pyruvate  (cytosol)
   Genes: WP_024314741.1 or WP_024318031.1

18. Homoserine O-succinyltransferase (HSST), EC 2.3.1.46
   L-Homoserine + Succinyl-CoA -> CoA + O-Succinyl-L-homoserine  (cytosol)
   Genes: WP_024313330.1

19. O-succinylhomoserine lyase (H2S) (SHSL2r), EC 2.5.1.48
   Hydrogen sulfide + O-Succinyl-L-homoserine -> H+ + L-Homocysteine + Succinate  (cytosol)
   Genes: WP_024314741.1 or WP_024318666.1

20. O succinylhomoserine lyase  elimination   reversible (SHSL4r), EC 4.2.99.9
   H2O + O-Succinyl-L-homoserine -> 2-Oxobutanoate + H+ + Ammonium + Succinate  (cytosol)
   Genes: WP_024318666.1

Genes: WP_024313182.1, WP_024317733.1, WP_024314741.1, WP_024318666.1, WP_024318031.1, WP_024317343.1, WP_024313330.1, WP_024314510.1, WP_024313098.1, WP_024313674.1, WP_024313434.1, WP_024316892.1, WP_024313188.1, WP_024313793.1